IMP biosynthesis via salvage pathway in Baia soyae

Class: Purine metabolism. Proteins placed by automatic annotation (unreviewed entries).

Sub-pathway: IMP from hypoxanthine
Step 1 of 1: hypoxanthine phosphoribosyltransferase (EC 2.4.2.8). Genes: EDD57_12613 (A0A4R2RSJ2)
  GMP + diphosphate = guanine + 5-phospho-alpha-D-ribose 1-diphosphate [RHEA:25424]
  IMP + diphosphate = hypoxanthine + 5-phospho-alpha-D-ribose 1-diphosphate [RHEA:17973]
